2742601.4 (emmamglass/ProbioticsAndWomensHealth): Glutathione metabolism
Organism: Limosilactobacillus portuensis
4 reactions and 6 genes.
The model file names no subsystems; reactions are grouped by the subsystem or pathway that their identifiers have in BiGG, VMH, KEGG or MetaCyc, so a group may be only a fragment of its pathway.
The model names genes by KEGG entries, such as llm:llmg_2331. These are probably homologs, not this organism's own genes.

1. Glutathione Reductase (Nadph), EC 1.6.4.2, 1.8.1.7
   Oxidized glutathione + NADPH + H+ ⇌ 2 GSH + NADP  (cytosol)
   Genes: llm:llmg_2331 or lrr:N134_07815

2. Cytosol Aminopeptidase, EC 3.4.11.1, 3.4.11.2, 3.4.11.23
   R-S-Cysteinylglycine + H2O ⇌ R-S-Alanine + Glycine  (cytosol)
   Genes: lre:Lreu_1291 or lor:AYI71_04870

3. L-cysteinylglycine dipeptidase, EC 3.4.11.1, 3.4.11.2, 3.4.11.23
   Cys-Gly + H2O ⇌ Glycine + L-Cysteine  (cytosol)
   Genes: lre:Lreu_1291 or lor:AYI71_04870

4. Gamma-Glutamylcysteine Synthetase, EC 6.3.2.2
   L-Cysteine + ATP + L-Glutamate → gamma-Glutamylcysteine + ADP + Phosphate + H+  (cytosol)
   Genes: lru:HMPREF0538_20406 or lrr:N134_00350

Genes: llm:llmg_2331, lrr:N134_07815, lru:HMPREF0538_20406, lrr:N134_00350, lre:Lreu_1291, lor:AYI71_04870